Organism: Zea mays NC358
Source: MaizeGDB_E2P2_NC358 E2P2 pathway table (computationally predicted pathway/genome database)

Reaction steps:
1. sulfite + dioxygen + H2O => hydrogen peroxide + sulfate (EC 1.8.3.1)
   enzyme: sulfite oxidase, encoded by Zm00037ab036570

Genes (1): Zm00037ab036570

The pathway described above is: sulfite oxidation IV

Identifier: PWY-5326
Pathway class: Sulfite Oxidation
Evidence in the reference record: computational

Summary (from the reference record of this pathway):
General background: Sulfite is generated endogenously by the metabolism of sulfur-containing amino acids such as methionine and cysteine. In addition, sulfite is formed from sulfur dioxide, an environmental pollutant, and is provided exogenously, either as a constituent of certain fruits, or as a preservative in dried fruits, vegetables and wine [PMID 8586770] [PMID 16407262]. Sulfite in excess will cause damage to the organism, by breaking disulfide bridges (sulfitolysis), forming metabolic inhibitors such as hydroxysulfonates and interfere with the availability of essential cations required for nutrition. About the pathway: Sulfite oxidation is different in plants and animals. In vertebrates the role of sulfite oxidation lays in the detoxification of sulfite derived from the decomposition of sulfur-containing amino acids. Plants assimilate sulfur by reducing sulfate via sulfite to sulfide to form cysteine. One major point is the different location of sulfite oxidase (SO). The enzyme is found in vertebrates in the mitochondria whereas the plant SO has been localized to the peroxisome [PMID 15653809]. Sulfite oxidation constitutes a converse pathway to sulfate assimilation which has been found in chloroplasts. Therefore, peroxisomal sulfite detoxification solves the problem of having two counteracting pathways in the same cell compartment [PMID 16307306]. In contrast to its animal counterpart SO lacks the heme domain, hence being the only known Mo enzyme that possesses no other redox-active centers [PMID 11598126]. It has been demonstrated that the reaction catalyzed by sulfite oxidase involves the conversion of molecular oxygen into hydrogen peroxide [PMID 16407262]. While sulfite produced during the process of sulfate assimilation is fast converted into sulfide, SO has been discussed to serve as 'safety valve' to detoxify increased levels of sulfite [PMID 16307306] which would be harmful to plants. Under such conditions (high sulfite concentration) the catalase in the peroxisomes is inhibited and excess hydrogen peroxide adds sulfite oxidizing capacities in a non-enzymatically way, hence both enzymatic and non-enzymatic steps are involved in the sulfite oxidation in plants [PMID 16407262].
